Organism: Pseudomonas thivervalensis. Proteins placed by automatic annotation (unreviewed entries).

Sub-pathway: protoheme from protoporphyrin-IX
Step 1 of 1: protoporphyrin ferrochelatase (EC 4.98.1.1); coproporphyrin ferrochelatase (EC 4.99.1.9). Genes: hemH (CEQ51_23795, A0A2Z4ZGJ7)
  heme b + 2 H(+) = protoporphyrin IX + Fe(2+) [RHEA:22584]
  Fe-coproporphyrin III + 2 H(+) = coproporphyrin III + Fe(2+) [RHEA:49572]

Not placed at a step:
Other members. Genes: CEQ51_27410 (A0A176NLG7)

Pathway: protoheme biosynthesis (porphyrin-containing compound metabolism) in Pseudomonas thivervalensis.
